Riboflavin biosynthesis in Comamonas testosteroni

Class: Cofactor biosynthesis. Proteins placed by automatic annotation (unreviewed entries).

Sub-pathway: 2-hydroxy-3-oxobutyl phosphate from D-ribulose 5-phosphate
Step 1 of 1: 3,4-dihydroxy-2-butanone-4-phosphate synthase (EC 4.1.99.12). Genes: ribB (DZC30_22320, A0A373F4M6), ribBA (NCTC10698_03766, A0A5A7MGZ0)
  D-ribulose 5-phosphate = (2S)-2-hydroxy-3-oxobutyl phosphate + formate + H(+) [RHEA:18457]

Sub-pathway: 5-amino-6-(D-ribitylamino)uracil from GTP
Step 2 of 4: diaminohydroxyphosphoribosylaminopyrimidine deaminase (EC 3.5.4.26); 5-amino-6-(5-phosphoribosylamino)uracil reductase (EC 1.1.1.193). Genes: ribD (DZC30_17640, A0A373FCF0), ribD (NCTC10698_01375, A0A8B4S0P9)
  2,5-diamino-6-hydroxy-4-(5-phosphoribosylamino)-pyrimidine + H2O + H(+) = 5-amino-6-(5-phospho-D-ribosylamino)uracil + NH4(+) [RHEA:21868]
  5-amino-6-(5-phospho-D-ribitylamino)uracil + NADP(+) = 5-amino-6-(5-phospho-D-ribosylamino)uracil + NADPH + H(+) [RHEA:17845]

Sub-pathway: riboflavin from 2-hydroxy-3-oxobutyl phosphate and 5-amino-6-(D-ribitylamino)uracil
Step 1 of 2: 6,7-dimethyl-8-ribityllumazine synthase (EC 2.5.1.78). Genes: ribH (DZC30_22325, A0A373F4L6), ribH (DZC30_05240, A0A373FPW2), ribH (NCTC10698_03767, A0A8B4S8J6), ribH2 (NCTC10698_04056, A0A8B4S9X2)
  (2S)-2-hydroxy-3-oxobutyl phosphate + 5-amino-6-(D-ribitylamino)uracil = 6,7-dimethyl-8-(1-D-ribityl)lumazine + phosphate + 2 H2O + H(+) [RHEA:26152]
